RNA polymerase - Erysipelotrichaceae bacterium I46
KEGG pathway erb03020
Organism: Erysipelotrichaceae bacterium I46 (Prokaryotes > Bacteria > other Bacillota > unclassified Erysipelotrichaceae)
Derived from the reference map by orthology, which does not show that the pathway is active here.
Class: Genetic Information Processing > Transcription

## Genes
  A4V01_05265: DNA-directed RNA polymerase subunit beta [K03043; EC 2.7.7.6]
  A4V01_05270: DNA-directed RNA polymerase subunit beta' [K03046; EC 2.7.7.6]
  A4V01_05520: DNA-directed RNA polymerase subunit alpha [K03040; EC 2.7.7.6]
  A4V01_03225: DNA-directed RNA polymerase subunit delta [K03048]
